Inositol phosphate metabolism - Vibrio kanaloae
KEGG pathway vka00562
Organism: Vibrio kanaloae (Prokaryotes > Bacteria > other Gammaproteobacteria > Vibrio)
Projected from a reference pathway through KEGG orthologs, so not all of it need apply to this organism.
Class: Metabolism > Carbohydrate metabolism

[Reactions]
* 1D-myo-Inositol 3-phosphate => myo-Inositol. 1D-myo-Inositol 3-phosphate + H2O <=> myo-Inositol + Orthophosphate (R01187, EC 3.1.3.25). Catalysed by myo-inositol-1(or 4)-monophosphatase: suhB (BTD91_03370).
* Inositol 1-phosphate => myo-Inositol. Inositol 1-phosphate + H2O <=> myo-Inositol + Orthophosphate (R01185, EC 3.1.3.25). Catalysed by myo-inositol-1(or 4)-monophosphatase: suhB.
* Glycerone phosphate => D-Glyceraldehyde 3-phosphate. D-Glyceraldehyde 3-phosphate <=> Glycerone phosphate (R01015, EC 5.3.1.1). Catalysed by triosephosphate isomerase (TIM): tpiA (BTD91_07440).
* myo-Inositol 4-phosphate => myo-Inositol. myo-Inositol 4-phosphate + H2O <=> myo-Inositol + Orthophosphate (R01186, EC 3.1.3.25). Catalysed by myo-inositol-1(or 4)-monophosphatase: suhB.
